Organism: Oceanobacillus bengalensis. Proteins placed by automatic annotation (unreviewed entries).

Sub-pathway: D-fructose 6-phosphate from D-ribulose 5-phosphate and formaldehyde
Step 1 of 2: 3-hexulose-6-phosphate synthase (EC 4.1.2.43). Genes: hxlA (D8M05_05365, A0A494Z3S7)
  D-ribulose 5-phosphate + formaldehyde = D-arabino-hex-3-ulose 6-phosphate [RHEA:25201]

Pathway: formaldehyde assimilation via RuMP pathway (one-carbon metabolism) in Oceanobacillus bengalensis.
